Protein lipoylation via exogenous pathway in Blautia liquoris

Class: Protein modification. Proteins placed by automatic annotation (unreviewed entries).

Sub-pathway: protein N(6)-(lipoyl)lysine from lipoate
Step 1 of 2: lipoate--protein ligase (EC 6.3.1.20). Genes: INP51_10245 (A0A7M2RLR5)
  L-lysyl-[lipoyl-carrier protein] + (R)-lipoate + ATP = N(6)-[(R)-lipoyl]-L-lysyl-[lipoyl-carrier protein] + AMP + diphosphate + H(+) [RHEA:49288]
